One subsystem of EMBL GEMs Clostridium thermoalcaliphilum DSM 7309, a genome-scale metabolic model of Clostridium thermoalcaliphilum DSM 7309: 8 reactions and 6 genes.
The model file names no subsystems; reactions are grouped by the subsystem or pathway that their identifiers have in BiGG, VMH, KEGG or MetaCyc, so a group may be only a fragment of its pathway.

- 2 H+ + 5forthf c → 5,10-Methenyltetrahydrofolate + Ammonium in the cytosol. Formimidoyltransferase cyclodeaminase reversible (EC 4.3.1.4), no gene assigned.
- H2O + 5,10-Methenyltetrahydrofolate ⇌ 10-Formyltetrahydrofolate + H+ in the cytosol. Methenyltetrahydrofolate cyclohydrolase (EC 3.5.4.9), encoded by WP_079411614.1 or WP_079413058.1.
- 5,10-Methylenetetrahydrofolate + Nicotinamide adenine dinucleotide phosphate ⇌ 5,10-Methenyltetrahydrofolate + Nicotinamide adenine dinucleotide phosphate - reduced in the cytosol. Methylenetetrahydrofolate dehydrogenase (NADP) (EC 1.5.1.5), encoded by WP_079413058.1.
- Glycolaldehyde + H2O + Nicotinamide adenine dinucleotide → Glycolate + 2 H+ + Nicotinamide adenine dinucleotide - reduced in the cytosol. Glycolaldehyde dehydrogenase (EC 1.2.1.21), no gene assigned.
- L-Glutamate + 5forthf c ⇌ H+ + 5,6,7,8-Tetrahydrofolate + N-Formimidoyl-L-glutamate in the cytosol. Formimidoyltransferase cyclodeaminase (EC 4.3.1.4), encoded by WP_079411611.1.
- ATP + Formate + 5,6,7,8-Tetrahydrofolate → 10-Formyltetrahydrofolate + ADP + Phosphate in the cytosol. Formate-tetrahydrofolate ligase (EC 6.3.4.3), encoded by WP_079412996.1.
- ATP + 2 Amino 4 hydroxy 6 hydroxymethyl 7 8 dihydropteridine → AMP + H+ + 2 Amino 4 hydroxy 6 hydroxymethyl 7 8 dihydropteridine diphosphate in the cytosol. 2-amino-4-hydroxy-6-hydroxymethyldihydropteridine diphosphokinase, encoded by WP_079410587.1.
- 4-Aminobenzoate + 2 Amino 4 hydroxy 6 hydroxymethyl 7 8 dihydropteridine diphosphate → Dihydropteroate + Diphosphate in the cytosol. Dihydropteroate synthase (EC 2.5.1.15), encoded by WP_079410582.1.

Subsystem: Folate Metabolism